XMP biosynthesis via de novo pathway in Calidris pygmaea

Class: Purine metabolism. Proteins placed by automatic annotation (unreviewed entries).

Sub-pathway: XMP from IMP
Step 1 of 1: IMP dehydrogenase (EC 1.1.1.205). Genes: IMPDH (A0A8C3K2H6)
  IMP + NAD(+) + H2O = XMP + NADH + H(+) [RHEA:11708]
